Organism: Lotus japonicus
Source: MapMan bin assignment (MapMan store resource 543)

Genes assigned to this bin (4):
lotjagi1g1v0029700 lotjagi1g1v0230600 lotjagi4g1v0126800 lotjagi6g1v0160800

MapMan bin: Redox homeostasis > thiol-based redox regulation > methionine sulfoxide reductase activities > methionine S-enantiomer sulfoxide reductase (MsrA)
Identifier: 10.4.4.1
Parent bin: Redox homeostasis > thiol-based redox regulation > methionine sulfoxide reductase activities
